Ethanolamine degradation in Tepidimonas taiwanensis

Class: Amine and polyamine degradation. Proteins placed by automatic annotation (unreviewed entries).

Member: ethanolamine ammonia-lyase (EC 4.3.1.7). Genes: eutC (Ttaiw_00069, A0A554XDV0), eutB (Ttaiw_00068, A0A554XDY6)
  ethanolamine = acetaldehyde + NH4(+) [RHEA:15313]
